Organism: Physcomitrella patens
Source: PlantRegMap (part 1 of 2)
Method: promoter scan with the factor's binding motif, no further support

Genes with the motif in their promoter (3948):
Pp3c22_6890 Pp3c6_27300 Pp3c14_25550 Pp3c10_6810 Pp3c11_17560 Pp3c12_870 Pp3c12_22470 Pp3c20_61 Pp3c2_13370 Pp3c11_50 Pp3c19_10090 Pp3c1_22300 Pp3c2_450 Pp3s32_520 Pp3c8_16500 Pp3c14_9570 Pp3c18_12330 Pp3c4_13010 Pp3c2_10960 Pp3c13_21970 Pp3c2_11890 Pp3c24_11450 Pp3c14_3710 Pp3c15_22150 Pp3c2_38110
Pp3c1_36530 Pp3c5_1610 Pp3c20_18740 Pp3c7_23600 Pp3c17_9180 Pp3c11_20560 Pp3c2_30830 Pp3c8_3320 Pp3c17_2050 Pp3c17_4070 Pp3c15_10450 Pp3c1_40310 Pp3c15_12110 Pp3c6_22140 Pp3c26_3230 Pp3c22_14770 Pp3c7_21030 Pp3c18_6160 Pp3c20_22300 Pp3c10_6780 Pp3c15_1640 Pp3c13_16840 Pp3c9_19080 Pp3c7_560 Pp3c2_2960
Pp3c15_20300 Pp3c10_24550 Pp3c15_21830 Pp3c23_7600 Pp3c3_29290 Pp3c8_25480 Pp3c12_25060 Pp3c23_18420 Pp3c21_6830 Pp3c19_13580 Pp3c1_24720 Pp3c17_21630 Pp3c12_1910 Pp3c22_21490 Pp3c1_15680 Pp3c6_17160 Pp3c15_1650 Pp3c17_16690 Pp3c16_19870 Pp3c11_26670 Pp3c7_20040 Pp3c12_14170 Pp3c15_25040 Pp3c4_18510 Pp3c10_14130
Pp3c21_15529 Pp3s30_450 Pp3c10_7630 Pp3c14_13300 Pp3c18_16014 Pp3c1_12140 Pp3c3_17480 Pp3c12_8281 Pp3c16_14720 Pp3c5_4760 Pp3c14_1450 Pp3c11_20220 Pp3c15_22112 Pp3c19_16649 Pp3c6_22390 Pp3c9_15181 Pp3c7_9500 Pp3c12_16190 Pp3c5_200 Pp3c7_9300 Pp3c10_12440 Pp3c4_21841 Pp3c9_13550 Pp3c2_28590 Pp3c25_9580
Pp3c16_2550 Pp3c8_17200 Pp3c12_8960 Pp3c3_33080 Pp3c5_4110 Pp3c4_21200 Pp3c10_8720 Pp3c25_7100 Pp3c8_19000 Pp3c18_13960 Pp3c16_9890 Pp3c9_11840 Pp3c4_5440 Pp3c25_11093 Pp3c17_18350 Pp3c14_4733 Pp3c22_12880 Pp3c24_16420 Pp3c23_14609 Pp3c7_15250 Pp3c16_25870 Pp3c2_20330 Pp3c26_10860 Pp3c18_14340 Pp3c26_11770
Pp3c25_130 Pp3c11_26180 Pp3c11_7380 Pp3c6_21360 Pp3c1_2710 Pp3c11_21630 Pp3c14_24990 Pp3c8_13960 Pp3c23_8550 Pp3c12_23070 Pp3c11_1010 Pp3c10_3780 Pp3c10_22031 Pp3c26_10380 Pp3c20_1740 Pp3c8_12440 Pp3c13_1540 Pp3c2_24500 Pp3c14_7340 Pp3c9_390 Pp3c11_24820 Pp3c10_16600 Pp3c12_11790 Pp3c4_13300 Pp3c6_16501
Pp3c5_5900 Pp3c2_26894 Pp3c20_23430 Pp3c5_13510 Pp3c16_6360 Pp3c24_12680 Pp3c8_15410 Pp3c11_8380 Pp3c1_5190 Pp3c13_7880 Pp3c16_4070 Pp3c12_1640 Pp3c9_4480 Pp3c24_9860 Pp3c13_11458 Pp3c8_23300 Pp3c2_22120 Pp3c15_2390 Pp3c17_22916 Pp3c27_8820 Pp3c5_19100 Pp3c5_19718 Pp3c20_1200 Pp3c26_11400 Pp3c16_3290
Pp3c20_21 Pp3c22_7650 Pp3s1129_30 Pp3c26_6050 Pp3c13_10 Pp3c14_210 Pp3c18_7640 calp Pp3c19_20730 Pp3c16_20260 Pp3c9_15840 Pp3c14_22720 Pp3c2_220 Pp3c21_9360 Pp3c10_2570 Pp3c1_7590 Pp3c1_38340 Pp3c11_19791 Pp3c2_12540 Pp3c16_6650 Pp3c12_17000 Pp3c16_9910 Pp3c20_9550 Pp3c10_14450 Pp3c3_35300
Pp3c2_9560 Pp3c12_21560 Pp3c9_22140 Pp3c16_1530 Pp3c17_19060 Pp3c22_1880 Pp3c4_13850 Pp3c22_6940 Pp3c2_32970 Pp3c16_7970 Pp3c22_15440 Pp3c2_30835 Pp3c13_30 Pp3c9_870 Pp3c11_25452 Pp3c16_6980 Pp3c17_6790 Pp3c12_4550 Pp3c1_9180 Pp3c17_7710 Pp3c23_13630 Pp3c13_5350 Pp3c21_19760 Pp3c12_6690 Pp3c2_7660
Pp3c3_17360 Pp3c26_11439 Pp3c18_19638 Pp3c1_38880 Pp3c6_11630 Pp3c5_8940 Pp3c21_1759 Pp3c21_3680 Pp3c8_9220 Pp3c18_6379 Pp3c8_21600 Pp3c2_6200 Pp3c7_14020 Pp3c6_12450 Pp3c8_13810 Pp3c11_21690 Pp3c7_2330 Pp3c2_12290 Pp3c14_24450 Pp3c3_7460 Pp3c3_2100 Pp3c22_19780 Pp3c27_3370 Pp3c25_13760 Pp3c21_11010
Pp3c7_22902 Pp3c15_6270 Pp3c6_13220 Pp3c4_1640 Pp3c10_2882 Pp3c1_10900 Pp3c6_12280 Pp3c14_12710 Pp3c8_24970 Pp3c7_14950 Pp3c8_4430 Pp3c21_7550 Pp3c3_25080 Pp3c1_42340 Pp3c6_30 Pp3c26_13450 Pp3c20_5790 Pp3c19_12060 Pp3c13_15160 Pp3c19_16990 Pp3c5_8210 Pp3c21_7106 Pp3c1_20610 Pp3c6_13440 Pp3c10_6440
Pp3c16_11410 Pp3c11_7660 Pp3c16_12520 Pp3c26_12240 Pp3c7_10014 Pp3c17_6450 Pp3c11_25930 Pp3c10_24140 Pp3c24_6200 Pp3c12_17862 Pp3c8_16220 Pp3c25_1655 Pp3c16_17550 Pp3c24_2470 Pp3c21_11530 Pp3c3_35380 Pp3c13_11070 Pp3c21_17460 Pp3c16_24430 Pp3c8_21182 Pp3c16_19970 Pp3c17_13953 Pp3c4_18060 Pp3c21_11230 Pp3c4_15150
Pp3c14_12040 Pp3c5_23050 Pp3c27_2240 Pp3c2_31440 Pp3c14_16100 Pp3c5_20080 Pp3c3_32160 Pp3c13_20 Pp3c1_31630 Pp3c6_29610 Pp3c22_2770 Pp3c23_10200 Pp3c14_6220 Pp3c19_17470 Pp3c21_21500 Pp3c2_7700 Pp3c4_14490 Pp3c12_10910 Pp3c7_26560 Pp3c12_25240 Pp3c20_311 Pp3c8_15750 Pp3c1_19130 Pp3c3_32530 Pp3c8_11800
Pp3c26_7990 Pp3c22_2480 Pp3c14_8290 Pp3c7_22440 Pp3c8_11520 Pp3c19_14760 Pp3c22_16120 Pp3c5_5980 Pp3c2_15140 Pp3c26_4070 Pp3c8_2090 Pp3c21_16960 Pp3c6_18880 Pp3c19_250 Pp3c2_13200 Pp3c11_9440 Pp3c17_2150 Pp3c25_6170 Pp3c1_32830 Pp3c3_17430 Pp3c21_4180 Pp3c1_18280 Pp3c5_12440 Pp3c6_26620 Pp3c15_20060
Pp3c14_13680 Pp3c23_21090 Pp3c2_24270 Pp3s128_60 Pp3c1_33330 PpTPC1 Pp3c19_3900 Pp3c26_5980 Pp3c5_28650 Pp3c7_2300 Pp3c18_13860 Pp3c23_8650 Pp3c18_16260 Pp3c3_14940 Pp3c1_37690 Pp3c7_8990 Pp3c7_9140 Pp3c19_11540 Pp3c9_18080 Pp3c24_6070 Pp3c25_2490 Pp3c9_15490 Pp3c9_720 Pp3c26_2708 Pp3c5_24130
Pp3c5_20270 Pp3c3_36640 Pp3c10_8290 Pp3c14_8830 Pp3c13_24510 Pp3c17_13770 Pp3c21_9370 Pp3c1_35170 Pp3c18_2310 Pp3c7_6570 Pp3c19_11000 Pp3c24_4980 Pp3c2_11240 Pp3c22_19630 Pp3c18_20650 Pp3c26_3360 Pp3c24_16090 Pp3c18_20850 Pp3c4_27300 Pp3c17_11450 Pp3c16_25700 Pp3c11_520 Pp3c15_22840 Pp3c2_11169 Pp3c8_9180
Pp3c25_6660 Pp3c12_23490 Pp3c17_2130 Pp3c13_19960 Pp3c6_5370 Pp3c20_4820 Pp3c10_13990 Pp3c9_5460 Pp3c2_5980 Pp3c18_17430 Pp3c15_20578 Pp3c16_17460 Pp3c21_2740 Pp3c4_70 Pp3c8_17060 Pp3c10_17810 Pp3c13_7110 Pp3c15_19830 Pp3c11_11200 Pp3c10_24640 Pp3c25_9030 Pp3c13_11720 Pp3c1_28840 Pp3c5_15200 Pp3c19_20030
Pp3c12_10030 Pp3c21_1750 Pp3c16_11440 Pp3c9_14380 Pp3c23_8400 Pp3c8_3110 Pp3c10_25090 Pp3c5_13820 Pp3c26_4559 Pp3c19_7230 Pp3s32_320 Pp3s58_160 Pp3c1_23850 Pp3c21_30 Pp3s32_60 Pp3c6_2530 Pp3c3_38124 Pp3c26_13080 Pp3c10_13710 Pp3c11_5570 Pp3c17_1175 Pp3c3_32560 Pp3c19_2900 Pp3c23_2252 Pp3c2_1641
Pp3c14_26462 Pp3s421_10 Pp3c11_20990 Pp3c16_810 Pp3c6_2460 Pp3c15_5700 Pp3c5_14360 Pp3c4_11270 Pp3c7_23900 Pp3c3_36450 Pp3c3_17810 Pp3c26_2170 Pp3c21_6740 Pp3c1_25190 Pp3c12_9490 Pp3c3_10340 Pp3c2_17710 Pp3c2_4970 Pp3c7_15269 Pp3c16_8201 Pp3c5_3270 Pp3c10_8389 Pp3c15_1430 Pp3c27_2590 Pp3c26_160
Pp3c3_33250 Pp3c26_4140 Pp3c17_9940 Pp3c25_9130 Pp3c23_19350 Pp3c20_6530 Pp3c24_19480 Pp3c10_13680 Pp3c1_28370 Pp3c1_13670 Pp3c5_6730 Pp3c5_20950 Pp3c16_14629 Pp3c23_21400 Pp3c6_23961 Pp3c11_21800 Pp3c2_380 Pp3c12_21500 Pp3c20_10790 Pp3c3_32490 Pp3c1_10880 Pp3c16_19230 Pp3c24_8060 Pp3c4_31450 Pp3c11_22410
Pp3c23_470 Pp3c5_27410 Pp3c19_830 Pp3c20_150 Pp3c1_8860 Pp3c4_22240 Pp3c19_14510 Pp3c13_17633 Pp3c1_32540 Pp3c18_2030 Pp3c7_10 Pp3c21_15520 Pp3c8_5960 Pp3c3_30640 Pp3c2_23900 Pp3c17_20340 Pp3c14_20910 Pp3c8_6570 Pp3c23_440 Pp3c13_9770 Pp3c6_25680 Pp3c16_19150 Pp3c8_14100 Pp3c1_13420 Pp3c2_18540
Pp3c1_5860 Pp3c20_14770 Pp3c12_16180 Pp3c2_31650 Pp3c18_22350 Pp3c17_1110 Pp3c12_9890 Pp3c14_6150 Pp3c25_9970 Pp3c8_12430 Pp3c3_31810 Pp3c19_21970 Pp3c26_15730 Pp3c12_23090 Pp3c7_11750 Pp3c21_13380 Pp3c1_40080 Pp3c1_35260 Pp3c2_36940 Pp3c4_20290 Pp3c7_22540 Pp3c18_17160 Pp3c1_23220 Pp3c3_27940 Pp3c13_12530
Pp3c15_9710 Pp3c3_18160 Pp3c8_12340 Pp3c4_21639 Pp3c10_15867 Pp3c8_6890 Pp3c5_24090 Pp3c13_4310 Pp3c3_38262 Pp3c15_12130 Pp3c1_9940 Pp3c1_9171 Pp3c1_2400 Pp3c4_9940 Pp3c4_2810 Pp3c21_1771 Pp3c21_5380 Pp3c26_7530 Pp3c1_42230 Pp3c25_1960 Pp3c3_7930 Pp3c16_15450 Pp3c17_20270 Pp3c27_8690 Pp3c1_12800
Pp3c18_17710 Pp3c2_4720 Pp3c3_36490 Pp3c6_26480 Pp3c9_8090 Pp3c5_1470 Pp3c12_19420 Pp3c1_39330 Pp3c14_6730 Pp3c5_4000 Pp3c10_7900 Pp3c6_14410 Pp3c19_3524 Pp3c14_10510 Pp3c13_13150 Pp3c18_6270 Pp3c23_14120 Pp3c8_13580 Pp3c6_9270 Pp3c19_6909 Pp3c3_23880 Pp3c1_8090 Pp3c12_25260 Pp3c12_26210 Pp3c15_2871
Pp3c20_22080 Pp3c1_29560 Pp3c7_780 Pp3c3_21560 Pp3c9_22420 Pp3c9_6730 Pp3c21_14740 Pp3c1_32930 Pp3c16_7870 Pp3c12_25100 Pp3c10_23020 Pp3c7_960 Pp3c3_9180 Pp3c20_11560 Pp3c19_9880 Pp3s124_100 Pp3c8_25110 Pp3c17_19630 Pp3c11_25980 Pp3c24_8560 Pp3c22_18570 Pp3s34_400 Pp3c15_20600 Pp3s32_530 Pp3c3_270
Pp3c22_15620 Pp3c6_13920 Pp3c3_11830 Pp3c2_36080 Pp3c8_23419 Pp3c16_10340 Pp3s46_420 Pp3c4_2270 Pp3c9_1990 Pp3c10_12900 Pp3c26_7880 Pp3c18_8170 Pp3c14_4960 Pp3c15_22220 Pp3c16_12630 Pp3c5_10580 Pp3c9_8370 Pp3c21_1310 Pp3c6_15170 Pp3c10_20140 Pp3c9_8060 Pp3c12_2550 Pp3c7_24190 Pp3c27_5030 Pp3c22_13770
Pp3c5_18490 Pp3c1_12330 Pp3c15_680 Pp3c2_6800 Pp3c22_4000 Pp3c9_14240 Pp3c5_26960 Pp3c18_9840 Pp3c13_14130 Pp3c25_13260 Pp3c17_18370 Pp3c6_2570 Pp3c19_21520 Pp3c16_21430 Pp3c23_6870 Pp3c26_3410 Pp3c12_23270 Pp3c23_12910 Pp3c9_24850 Pp3c2_38140 Pp3c14_6650 Pp3c25_15490 Pp3c2_9870 Pp3c1_20151 Pp3c2_12740
Pp3c21_3740 Pp3c2_4291 Pp3c3_14410 Pp3c3_33160 Pp3c9_430 Pp3c1_41500 Pp3c26_15720 Pp3c26_14640 Pp3c1_210 Pp3c10_20941 Pp3c26_14620 Pp3c14_1980 Pp3c2_3550 Pp3c16_25090 Pp3c8_18190 Pp3c21_11220 Pp3c24_5200 Pp3c19_9271 Pp3c9_18470 Pp3c12_1790 Pp3c6_25040 Pp3c1_40410 Pp3c14_4712 Pp3c10_24690 Pp3c26_12270
Pp3c8_460 Pp3c6_15250 Pp3c9_16460 Pp3c3_29470 Pp3c3_20980 Pp3c19_17350 Pp3c3_34900 Pp3c12_16280 Pp3c12_11600 Pp3c10_2450 Pp3c23_20550 Pp3c2_13620 Pp3c21_290 Pp3c25_13360 Pp3c2_6210 Pp3c16_17030 Pp3c1_38030 Pp3c21_4670 Pp3c14_9050 Pp3c16_5100 Pp3c14_6410 Pp3c24_15550 Pp3c12_9140 Pp3c3_22119 Pp3c23_4130
Pp3c18_13979 Pp3c9_15130 Pp3c10_17480 Pp3c11_24570 Pp3c6_980 Pp3c6_10350 Pp3c26_540 Pp3c12_25130 Pp3c9_5740 Pp3c14_1800 Pp3c25_4370 Pp3c4_31180 Pp3c13_11580 Pp3c22_160 Pp3c25_11290 Pp3c19_4180 Pp3c15_2540 Pp3c9_19150 Pp3c6_30050 Pp3c10_24670 Pp3c1_14750 Pp3c1_35100 Pp3c1_31680 Pp3c8_1220 Pp3c13_7150
Pp3c4_12460 Pp3c20_11550 Pp3c3_5940 Pp3c23_18630 Pp3c5_2020 Pp3c18_19210 Pp3c25_13690 Pp3c16_15970 Pp3c4_11700 Pp3c13_12890 Pp3c24_8730 Pp3c8_13190 Pp3c15_16990 Pp3c4_17010 Pp3c6_10870 Pp3c21_14920 Pp3c11_8260 Pp3c17_7750 Pp3c18_19560 Pp3c14_21750 Pp3c8_3690 Pp3c5_26899 Pp3c16_8180 Pp3c21_21460 Pp3c20_9970
Pp3c19_7620 Pp3c27_460 Pp3c21_1720 Pp3c2_37320 Pp3c23_15770 Pp3c16_20080 Pp3c8_20150 Pp3c4_27320 Pp3c23_18430 Pp3c5_15100 Pp3c4_24420 Pp3c17_15980 Pp3c25_4340 Pp3c25_8200 Pp3c1_7200 Pp3c23_19630 Pp3c10_3410 Pp3c11_2770 Pp3c9_470 Pp3c26_10570 Pp3c16_8270 Pp3c18_7740 Pp3c15_23940 Pp3c4_8171 Pp3c10_8980
Pp3c9_26160 Pp3c3_10190 Pp3c23_140 Pp3c3_27210 Pp3c1_24640 Pp3c11_19120 Pp3c17_6500 Pp3c21_4950 Pp3c7_2140 Pp3c24_15670 Pp3c3_32410 Pp3c1_35880 Pp3c17_22610 Pp3c10_7500 Pp3c16_15280 Pp3c16_7200 Pp3c17_23270 Pp3c19_8170 Pp3c24_17860 Pp3c10_7451 Pp3c26_4050 Pp3c9_17160 Pp3c16_6730 Pp3c1_28780 Pp3c5_14160
Pp3c6_18850 Pp3c10_40 Pp3c14_22380 Pp3c13_1280 Pp3c9_24390 Pp3c19_16600 Pp3c8_22069 Pp3c3_19290 Pp3c20_17390 Pp3c20_13230 Pp3c11_19180 Pp3c3_13060 Pp3c11_25550 Pp3c16_13851 Pp3c23_850 Pp3c20_12240 Pp3c11_22070 Pp3c24_12290 Pp3c1_20330 Pp3c5_29040 Pp3c5_24480 Pp3c4_6910 Pp3c10_3170 Pp3c1_26350 Pp3c13_17813
Pp3c26_12730 Pp3c4_6280 Pp3c17_23640 Pp3c19_4199 Pp3c7_8710 Pp3c2_4290 Pp3c23_13851 Pp3c11_16140 Pp3c16_20630 Pp3c13_3440 Pp3c3_8830 Pp3c10_19570 Pp3c11_5030 Pp3c9_2480 Pp3c4_15170 Pp3c11_11100 Pp3c15_22940 Pp3c13_4190 Pp3c5_20140 Pp3c7_10780 Pp3c8_7870 Pp3c18_21068 Pp3c8_20740 Pp3c17_2850 Pp3c13_8230
Pp3c14_11870 Pp3c3_37330 Pp3c15_4960 Pp3c16_8540 Pp3c8_17040 Pp3c2_8430 Pp3c24_2390 Pp3c1_34820 Pp3c14_4760 Pp3c15_24928 Pp3c3_33560 Pp3c5_8650 Pp3c1_24950 Pp3c15_25880 Pp3c4_16820 Pp3c21_14380 Pp3c15_7730 Pp3c12_12460 Pp3c20_5070 Pp3c6_15830 Pp3c3_29390 Pp3c2_19910 Pp3c27_4920 Pp3c11_12640 Pp3c26_9320
Pp3c22_10310 Pp3c25_400 Pp3c10_8510 Pp3c6_21500 Pp3c2_9470 Pp3c20_2620 Pp3c11_26710 Pp3c26_2050 Pp3c1_5280 Pp3c8_10460 Pp3c22_9980 Pp3c13_4170 Pp3c24_16740 Pp3c7_12780 Pp3c3_16430 Pp3c2_6520 Pp3c13_13363 Pp3c5_28589 Pp3c14_3310 Pp3c13_24040 Pp3c1_40890 Pp3c10_24680 Pp3c25_5680 Pp3c23_13100 Pp3c26_7430
Pp3c11_22400 Pp3c11_20920 Pp3c19_842 Pp3c18_11040 Pp3c17_22910 Pp3c21_21530 Pp3c10_10290 Pp3c24_2690 Pp3c14_11230 Pp3c3_8960 Pp3c11_17720 Pp3c5_810 Pp3c15_7700 Pp3c9_5550 Pp3c4_17400 Pp3c16_1150 Pp3c6_23881 Pp3c25_11980 Pp3c6_270 Pp3c25_2890 Pp3c15_13700 Pp3c2_4220 Pp3c5_26670 Pp3c19_16700 Pp3c3_9920
Pp3c13_12850 Pp3c9_8350 Pp3c20_5210 Pp3c17_10250 Pp3c10_9510 Pp3c1_36000 Pp3c2_18030 Pp3c14_3240 Pp3c5_3150 Pp3c2_3510 Pp3c9_10380 Pp3c9_4880 Pp3c9_10640 Pp3c24_14070 Pp3c3_28140 Pp3c14_24680 Pp3c17_11700 Pp3c14_21370 Pp3c11_15290 Pp3c25_930 Pp3c9_6880 Pp3c1_14000 Pp3c18_11109 Pp3c13_23280 Pp3c17_21660
Pp3c7_7851 Pp3c20_17150 Pp3c20_14610 Pp3s30_960 Pp3c2_10560 Pp3c24_4780 Pp3c18_12620 Pp3c23_15730 Pp3c11_15160 Pp3c18_21330 Pp3c14_26410 Pp3c3_16710 Pp3c21_9790 Pp3c3_26300 Pp3c7_15650 Pp3c9_2300 Pp3c23_17630 Pp3c11_23320 Pp3c25_590 Pp3c10_7267 Pp3c2_23500 Pp3c15_13170 Pp3c17_8471 Pp3c6_11090 Pp3c17_17870
Pp3c3_29550 Pp3c1_39040 Pp3c20_20900 Pp3c5_18804 Pp3c3_5330 Pp3c18_4750 Pp3c11_10360 Pp3c17_4160 Pp3c10_21693 Pp3c24_8580 Pp3c18_6390 Pp3c9_5449 Pp3c26_1890 Pp3c23_460 Pp3c3_2450 Pp3c20_2050 Pp3c5_9010 Pp3c19_2847 Pp3c17_18640 Pp3c21_11410 Pp3c26_5160 Pp3c14_25240 Pp3c14_26460 Pp3c2_15820 Pp3c11_23120
Pp3c2_4380 Pp3c20_15420 Pp3c12_19290 Pp3c1_9780 Pp3c24_9389 Pp3c19_17530 Pp3c22_7510 Pp3c8_430 Pp3c16_20660 Pp3c2_20240 Pp3c5_1830 Pp3c16_14600 Pp3c26_1250 Pp3c5_26550 Pp3c16_7660 Pp3c2_13570 Pp3s58_170 Pp3c4_11360 Pp3c16_22960 Pp3c26_30 Pp3c13_19570 Pp3c20_7210 Pp3c11_17930 Pp3c3_30710 Pp3c12_17760
Pp3c11_3780 Pp3c17_17510 Pp3c24_20210 Pp3c19_1780 Pp3c18_10730 Pp3c2_31730 Pp3c19_4110 Pp3c13_10560 Pp3c22_17670 Pp3c2_4940 Pp3c9_10470 Pp3c1_9560 Pp3c16_2100 Pp3c11_5571 Pp3c4_12910 Pp3s34_430 Pp3c13_19850 Pp3c10_10570 Pp3c4_28770 Pp3c23_14910 Pp3c15_22980 Pp3c3_20410 Pp3c1_38240 Pp3c23_14900 Pp3c25_7414
Pp3c17_2460 Pp3c12_510 Pp3c22_21950 Pp3c8_23600 Pp3c11_16920 Pp3c3_10280 Pp3c26_10750 Pp3c9_25220 Pp3c12_10960 Pp3c18_7160 Pp3c11_10 Pp3c15_6300 Pp3c14_19000 Pp3c18_21490 Pp3s142_3 Pp3c17_6780 Pp3c4_13320 Pp3c14_22480 RBCS Pp3c27_2890 Pp3c6_100 Pp3c4_19319 Pp3c7_10110 Pp3c9_25170 Pp3c1_24110
Pp3c8_11384 Pp3c17_19730 Pp3c15_19310 Pp3c1_28930 Pp3c12_9756 Pp3c4_24710 Pp3c11_3150 Pp3c13_50 Pp3c2_19570 Pp3c13_24280 Pp3c7_3230 Pp3c23_2840 Pp3c20_23440 Pp3c4_6340 Pp3c23_14070 Pp3c13_12570 Pp3c10_10980 Pp3c23_5870 Pp3c24_13900 Pp3c11_26800 SOK3 Pp3c9_14770 Pp3c8_16260 Pp3c6_4940 Pp3c22_9120
Pp3c4_15540 Pp3c10_15860 Pp3c24_1540 Pp3c20_351 Pp3c21_9720 Pp3c2_3600 Pp3c6_16050 Pp3c21_530 Pp3c5_28530 Pp3c9_15400 Pp3c6_10040 Pp3c16_21800 Pp3c5_11460 Pp3c19_9910 Pp3c24_15210 Pp3c22_7830 Pp3c9_5260 Pp3c10_16070 Pp3s58_50 Pp3c3_19700 Pp3c4_19720 Pp3c12_23390 Pp3c6_29530 Pp3c23_7530 Pp3c14_19620
Pp3c11_3770 Pp3c11_18120 Pp3c8_16350 Pp3c24_18590 Pp3c4_17870 Pp3c1_22970 Pp3c2_13400 Pp3c26_15540 Pp3c3_33270 Pp3c3_7430 Pp3c17_19790 Pp3c6_18870 Pp3c26_9330 Pp3c21_6390 Pp3c7_2970 Pp3c17_910 Pp3c2_16950 Pp3c7_22600 Pp3c6_26920 Pp3c3_38260 Pp3c12_25610 Pp3c17_10930 Pp3c12_4190 Pp3c5_5670 Pp3c23_11300
Pp3c22_8040 Pp3c15_3590 Pp3c2_37670 Pp3c2_28540 Pp3c4_11210 Pp3c5_15520 Pp3c16_4940 Pp3c22_17680 Pp3c3_29280 Pp3c14_15010 Pp3c2_28710 Pp3c24_1120 Pp3c11_15230 Pp3c9_14700 Pp3c11_15239 Pp3c20_20750 Pp3c8_5910 Pp3c6_6620 Pp3c14_16980 Pp3c4_7260 Pp3c2_29770 Pp3c3_5210 Pp3c13_15690 Pp3c15_23330 Pp3c21_13661
Pp3c1_22480 Pp3c8_15141 Pp3c20_18400 Pp3c16_10090 Pp3c10_24980 Pp3c12_10080 Pp3c6_19200 Pp3c27_6760 Pp3c18_19045 Pp3c1_31940 Pp3c3_32150 Pp3c4_15570 Pp3c6_26514 Pp3c16_8630 Pp3c23_16430 Pp3c13_10330 Pp3c10_7910 Pp3c2_19340 Pp3c23_4310 Pp3c15_2769 Pp3c22_23020 Pp3c17_18130 Pp3c8_11860 Pp3c9_3139 Pp3c4_11300
Pp3c5_21410 Pp3c22_22230 Pp3c19_4130 Pp3s30_970 Pp3c7_2960 Pp3c20_17250 Pp3c5_16730 Pp3c4_28370 Pp3c11_12520 Pp3c22_11690 Pp3c24_16091 Pp3c3_14390 Pp3c9_18310 Pp3c14_9410 Pp3s775_50 Pp3c21_8020 Pp3c14_14940 Pp3c5_23450 Pp3c7_14700 Pp3c2_24980 Pp3c23_9080 Pp3c19_4030 Pp3c18_18430 Pp3c13_18520 Pp3c16_3851
Pp3c26_15030 Pp3c2_5210 Pp3c1_20380 Pp3c24_6730 Pp3c26_14750 Pp3c6_19730 Pp3c17_12970 Pp3c9_25980 Pp3c22_5612 Pp3c23_17550 Pp3c8_23840 Pp3c3_24900 Pp3c20_21960 Pp3c26_1960 Pp3c18_8580 Pp3c15_12330 Pp3c8_710 Pp3c16_14810 Pp3c13_7140 Pp3c5_28630 Pp3c26_14760 Pp3c3_37890 Pp3c2_5440 Pp3c20_1460 Pp3c13_15450
Pp3c19_9110 Pp3c5_21420 Pp3c15_23310 Pp3c5_25980 Pp3c4_32370 Pp3c12_1570 Pp3c10_10270 Pp3c4_16190 Pp3c4_17346 Pp3c14_24070 Pp3c9_2740 Pp3c25_6420 Pp3c16_23400 Pp3c7_3140 Pp3c16_16140 Pp3c23_13081 Pp3c9_19040 Pp3c9_13510 Pp3c18_19540 Pp3c12_6740 Pp3s959_20 Pp3c23_8340 Pp3c16_13120 Pp3c21_19420 Pp3c13_18780
Pp3c6_17010 Pp3c26_1910 Pp3c1_27160 Pp3c23_4180 Pp3c27_8695 Pp3c7_9800 Pp3c6_29730 Pp3c20_22450 Pp3c6_26320 Pp3c8_19090 Pp3c14_14900 Pp3c2_9380 Pp3c15_13040 Pp3c1_3779 Pp3c16_7960 Pp3c17_360 Pp3c2_3800 Pp3c8_23614 Pp3c24_9700 Pp3c25_2670 Pp3c8_2930 Pp3c3_610 Pp3c3_27030 Pp3c13_5370 Pp3c13_16550
Pp3c3_2200 Pp3c11_184 Pp3c19_19829 Pp3c16_11705 Pp3c1_29650 Pp3c7_9172 Pp3c1_3310 Pp3c19_3120 Pp3c14_25620 Pp3c2_1680 Pp3c3_38010 Pp3c10_9120 Pp3c25_10420 Pp3c20_21780 Pp3c10_9790 Pp3c17_14620 Pp3c20_321 Pp3c20_9790 Pp3c21_14870 Pp3c1_16780 Pp3c22_20080 Pp3c4_15210 Pp3c13_5571 Pp3c14_10900 Pp3c6_25940
Pp3c9_10910 Pp3c15_22480 Pp3c12_23990 Pp3c10_12910 Pp3c2_17670 Pp3c9_2880 Pp3c13_22060 Pp3c21_2960 Pp3c13_14480 Pp3c13_7910 Pp3c11_3120 Pp3c1_15100 Pp3c11_7220 Pp3c6_5430 Pp3c26_8020 Pp3c8_900 Pp3c17_9510 Pp3c12_20550 Pp3c17_11390 Pp3c4_23130 Pp3c10_2650 Pp3c25_14510 Pp3c20_23060 Pp3c12_15190 Pp3c21_14170
Pp3c8_7840 Pp3c17_14200 Pp3c14_22550 Pp3c12_9200 Pp3c7_26310 Pp3c13_8290 Pp3c20_5740 Pp3c4_29750 Pp3c7_14200 Pp3c23_9210 Pp3c6_9390 Pp3c10_660 Pp3c11_10790 Pp3c16_3280 Pp3c17_2880 PpGLP3a Pp3c17_12801 Pp3c13_15379 Pp3c9_17500 Pp3c2_30900 Pp3c20_16940 Pp3c15_5000 Pp3c26_2880 Pp3c2_14430 Pp3c20_21580
Pp3c5_5420 Pp3c5_6600 Pp3c23_8530 Pp3c24_16410 Pp3c3_31530 Pp3c12_22827 Pp3c3_26550 Pp3c22_3390 Pp3c23_15300 Pp3c6_8660 Pp3c27_6220 Pp3c4_21900 Pp3c1_17360 Pp3c4_16870 Pp3c24_3310 Pp3c9_22260 Pp3c3_26310 Pp3c15_21000 Pp3c11_24630 Pp3c19_20009 Pp3c16_9080 Pp3c8_12860 Pp3c7_14910 Pp3c6_15900 Pp3c19_16609
Pp3c6_19101 Pp3c17_6290 Pp3c2_20320 Pp3c10_9800 Pp3c15_3750 Pp3c1_35940 Pp3c22_14090 Pp3c7_12690 Pp3c3_24660 Pp3c15_13960 Pp3c23_10900 Pp3c22_21780 Pp3c3_24110 Pp3c14_2320 Pp3c2_5690 Pp3c7_6670 Pp3c20_8380 Pp3c9_760 Pp3c24_3880 Pp3c17_17940 Pp3c18_14380 Pp3c20_16430 Pp3c1_14940 Pp3c13_8430 Pp3c9_1000
Pp3c7_26930 Pp3c1_9790 Pp3c24_520 PFK Pp3c10_300 Pp3s404_20 Pp3c2_36229 Pp3c9_22210 Pp3c14_5740 Pp3c9_18800 Pp3c6_25660 Pp3c14_5560 Pp3c12_24640 Pp3c14_11400 Pp3c16_22301 Pp3c24_19970 Pp3c15_17700 Pp3c24_8583 Pp3c17_21430 Pp3c24_8550 Pp3c11_11810 Pp3c13_23300 Pp3c14_13630 Pp3c17_6760 Pp3c21_6880
Pp3c14_6490 Pp3c18_22300 Pp3c2_20840 Pp3c2_14180 Pp3c11_10040 Pp3c21_1789 Pp3c10_14730 Pp3c6_28490 Pp3c3_38019 Pp3c11_11320 Pp3c3_12640 Pp3c17_13810 Pp3c10_1060 Pp3c23_8410 Pp3c16_26110 Pp3c12_7740 Pp3c22_191 Pp3c2_9630 Pp3c19_9680 Pp3c13_23730 Pp3c11_20170 Pp3c23_4510 Pp3c23_22040 Pp3c12_560 Pp3c9_1370
Pp3c19_20830 Pp3c4_5210 Pp3c25_6730 Pp3c17_17830 Pp3c6_23710 Pp3c23_7520 Pp3c20_80 Pp3c27_60 Pp3c6_16970 Pp3c4_6925 Pp3c1_15011 Pp3c27_2320 Pp3c5_14940 Pp3c10_20601 Pp3c2_6690 Pp3s34_570 Pp3c9_5570 Pp3c13_18360 Pp3c25_5710 Pp3c11_19480 Pp3c18_15100 Pp3c4_16380 Pp3c26_10060 Pp3c18_9710 Pp3c17_18190
Pp3c8_24350 Pp3c2_3070 Pp3c5_4880 Pp3c16_19989 Pp3c9_21820 Pp3c1_13430 Pp3c19_16450 Pp3c1_15940 Pp3c15_18360 Pp3c4_7890 Pp3c1_14780 Pp3c14_18650 Pp3c9_14060 Pp3c18_7860 Pp3c20_1490 Pp3c15_15340 Pp3c6_2080 Pp3c15_15101 Pp3c2_8570 Pp3c7_25320 Pp3c13_8710 Pp3c2_1750 Pp3c11_12290 Pp3c1_15750 Pp3c14_12390
Pp3c23_11770 Pp3c18_10980 Pp3c1_42880 Pp3c4_6480 Pp3c20_15801 Pp3c1_19980 Pp3c26_11990 Pp3c26_8400 Pp3c26_15620 Pp3c20_8890 Pp3c18_7280 Pp3c14_17650 Pp3c26_10740 Pp3c7_2100 Pp3c16_25320 Pp3c16_6427 Pp3c1_22260 Pp3c3_3980 Pp3c4_19021 Pp3c7_10330 Pp3c22_15610 Pp3c21_8300 Pp3c22_1220 Pp3c24_19320 Pp3c4_12993
Pp3c2_14840 Pp3c21_12630 Pp3c7_13690 Pp3c10_25590 Pp3c19_272 Pp3c9_18450 Pp3c8_17140 Pp3c12_18160 Pp3c16_19790 SOK4 Pp3c5_5590 Pp3c19_19830 Pp3c1_2210 Pp3c11_8620 Pp3c1_32449 Pp3c11_25800 Pp3c15_4440 Pp3c20_4980 Pp3c18_18400 Pp3c15_12420 Pp3c24_8320 Pp3c13_15330 Pp3c5_17030 Pp3c4_5240 Pp3c14_24190
Pp3c5_19430 Pp3c19_10760 Pp3c17_18100 Pp3c14_8560 Pp3c6_1270 Pp3c3_31410 Pp3c8_24880 Pp3c19_1330 Pp3s32_610 Pp3s205_30 Pp3c26_7670 Pp3c26_7703 Pp3c20_21900 Pp3c24_9750 Pp3c8_1190 Pp3s42_150 Pp3c5_9070 Pp3c5_14440 Pp3c22_15210 Pp3c18_13030 Pp3c3_34849 Pp3c26_10520 Pp3c8_1267 Pp3c9_19490 Pp3c14_26160
Pp3c16_12370 Pp3c3_16712 Pp3c11_21820 Pp3c2_11130 Pp3c22_21979 Pp3c22_9810 Pp3c13_10580 Pp3c18_1490 Pp3c8_5880 Pp3c24_12870 Pp3c1_32870 Pp3c20_14740 Pp3c10_17460 Pp3c6_16300 Pp3c26_8420 Pp3c5_22730 Pp3c20_23400 Pp3c22_1440 Pp3c19_10210 Pp3c15_23970 Pp3c2_9840 Pp3c26_12120 Pp3c7_10000 Pp3c17_19290 Pp3c23_7400
Pp3c5_4560 Pp3c1_3622 Pp3c19_5090 Pp3c11_8660 Pp3c13_14280 Pp3c21_10750 Pp3c21_1790 Pp3c1_39780 Pp3c16_23230 Pp3c14_24560 Pp3c7_27423 Pp3c3_14970 Pp3c7_2230 Pp3c16_7320 Pp3c13_24600 Pp3c24_1450 Pp3c7_23750 Pp3c18_20500 Pp3c1_36220 Pp3c13_17100 Pp3c11_5580 Pp3c23_21860 Pp3c24_11190 Pp3c10_11910 Pp3c5_5280
Pp3c16_2720 Pp3c19_15690 Pp3c16_4840 Pp3c20_760 Pp3s959_10 Pp3c22_7350 Pp3c22_12850 Pp3c13_18820 Pp3c14_15980 Pp3c2_10900 Pp3c9_18210 Pp3c5_5830 Pp3c16_16550 Pp3c14_9030 Pp3c2_28170 Pp3c7_21380 Pp3c14_11880 Pp3c11_8400 Pp3c14_4880 Pp3c13_16620 Pp3c13_20260 Pp3c1_16810 Pp3c4_15800 Pp3c19_20600 Pp3c21_16910
Pp3c6_16670 Pp3c7_7030 Pp3c24_2590 Pp3c9_19470 Pp3c6_26200 Pp3c16_15760 Pp3c14_90 Pp3c21_14400 Pp3c16_15390 Pp3c15_21650 Pp3c11_12900 Pp3c12_25290 Pp3c1_13640 Pp3c15_4060 Pp3c1_33590 Pp3c24_20200 Pp3c20_610 Pp3c21_1300 Pp3c20_6921 Pp3c7_5230 Pp3c4_11440 Pp3c1_12700 Pp3c10_9100 Pp3c7_24631 Pp3c6_6480
Pp3c19_40 Pp3c23_1130 Pp3c16_6100 Pp3c14_22290 Pp3c1_4050 Pp3c1_23760 Pp3c8_24310 Pp3c3_15420 Pp3c22_12920 Pp3c17_80 Pp3c2_21980 Pp3c6_9210 Pp3c1_18530 Pp3c20_3770 Pp3c10_7810 Pp3c21_10190 Pp3c5_3010 Pp3c9_10560 Pp3c3_15820 Pp3c24_2290 Pp3c16_12830 Pp3c27_5170 Pp3c6_10320 Pp3c10_15180 Pp3c1_16980
Pp3s42_290 Pp3c9_8500 Pp3c14_16940 Pp3c9_25050 Pp3c24_1660 Pp3c3_6370 Pp3c20_4830 Pp3c22_4640 Pp3c9_21840 Pp3c7_6781 Pp3c5_6610 Pp3c14_1501 Pp3c1_29080 Pp3c4_8790 Pp3c10_21170 Pp3c10_10670 Pp3c16_15148 Pp3c2_16671 Pp3c8_12072 Pp3c25_580 Pp3c15_18400 Pp3c20_14150 Pp3c19_10750 Pp3c7_25830 Pp3c3_25940
Pp3c15_8150 Pp3c1_41170 Pp3c3_13220 Pp3c7_10630 Pp3c2_32980 Pp3c27_2950 Pp3c6_17270 Pp3c16_20720 Pp3c9_9570 Pp3c11_18110 Pp3c18_17810 Pp3c20_20740 Pp3c25_12010 Pp3c13_8920 Pp3c12_13390 Pp3c1_36950 Pp3c2_38000 Pp3c9_15680 Pp3c1_19270 Pp3c12_17879 Pp3c12_22677 Pp3c7_4340 Pp3c13_1340 Pp3c23_861 Pp3c13_14180
Pp3c2_29420 Pp3c5_20549 Pp3c13_15720 Pp3c7_11180 Pp3c13_14230 Pp3c3_26410 Pp3c15_23450 Pp3c10_2550 Pp3c24_11250 Pp3c9_5060 Pp3c23_21120 Pp3c1_16480 Pp3c15_22667 Pp3c13_23990 Pp3c16_17060 Pp3c1_34000 Pp3c17_1290 Pp3c7_2830 Pp3c26_3670 Pp3c11_760 Pp3c5_22190 Pp3c1_20832 Pp3c17_8500 Pp3c9_11400 Pp3c15_25330
Pp3c19_5230 Pp3c6_19520 Pp3c8_16240 Pp3c2_37350 Pp3c10_17130 Pp3c11_12320 Pp3c2_16910 Pp3c9_11540 Pp3c6_28300 Pp3c13_17110 Pp3c27_130 Pp3c1_5320 Pp3c6_23040 Pp3c8_230 Pp3c17_10480 Pp3c4_15160 Pp3c4_19030 Pp3c19_23170 Pp3c11_18280 Pp3c4_20430 Pp3c9_9220 Pp3c11_17530 Pp3c19_1490 Pp3c22_17280 Pp3c11_13880
Pp3c5_13600 Pp3c3_2940 Pp3c12_10088 Pp3c10_8520 Pp3c22_21110 Pp3c5_20290 Pp3c5_19510 Pp3c12_9760 Pp3c23_16010 Pp3c4_6290 Pp3c1_6570 Pp3c6_5706 Pp3c3_220 Pp3c2_17237 Pp3c12_1780 Pp3c26_12367 Pp3c1_15830 Pp3c7_4610 Pp3c18_15850 Pp3c27_2970 Pp3c17_22040 Pp3c18_18830 Pp3c19_6200 Pp3c21_16921 Pp3c7_26860
Pp3c1_29082 Pp3c26_1930 Pp3s92_70 Pp3c17_6460 Pp3c21_1760 Pp3c14_5190 Pp3c5_22870 Pp3c17_16170 Pp3c3_3220 Pp3c6_24540 Pp3c11_11079 Pp3c3_3190 Pp3c11_17850 Pp3c8_14900 Pp3c4_11280 Pp3c11_25820 Pp3c9_18180 Pp3c2_270 Pp3c6_10660 Pp3c4_22010 Pp3c5_640 Pp3c17_22939 Pp3c10_190 Pp3c12_25790 Pp3c2_11140
Pp3c1_14030 Pp3c11_11570 Pp3c5_4120 Pp3c3_15290 Pp3c25_10990 Pp3c12_22900 Pp3c16_6220 Pp3c20_13300 Pp3c6_27420 Pp3c3_32330 Pp3c21_14810 Pp3c3_17340 Pp3c3_7160 Pp3c20_3500 Pp3c9_25400 Pp3c5_16580 Pp3c13_4860 Pp3c26_7720 Pp3c2_6560 Pp3c7_17330 Pp3c6_17240 Pp3c4_24690 Pp3c3_28450 Pp3c18_7870 Pp3c3_15850
Pp3c7_290 Pp3c5_21611 Pp3c3_36480 Pp3c16_25830 Pp3s1078_30 Pp3c24_5790 Pp3c11_3090 Pp3c14_9430 Pp3c24_6080 Pp3c21_14540 Pp3c3_31400 Pp3c21_520 Pp3c24_6090 Pp3c16_2360 Pp3c2_17700 Pp3c14_26310 Pp3c3_13480 Pp3c9_13300 Pp3c26_10670 Pp3c4_31700 Pp3c5_26350 Pp3c17_5110 Pp3s70_160 Pp3c18_1400 Pp3c8_4740
Pp3c6_24710 Pp3c14_7400 Pp3c3_16371 Pp3c2_8880 Pp3c20_650 Pp3c19_8200 Pp3c11_7600 Pp3c2_29560 Pp3c13_18090 Pp3c5_7600 Pp3c14_6660 Pp3c3_17420 Pp3c18_12270 Pp3s34_240 Pp3c10_16330 Pp3c19_14090 Pp3c7_371 Pp3c24_15020 Pp3c8_8489 Pp3c1_30780 Pp3c4_23210 Pp3c25_630 Pp3c5_5560 Pp3c15_16330 Pp3c23_10950

Regulon: Pp3c5_22280 targets
